Carbapenem biosynthesis - Catenulispora acidiphila
KEGG pathway cai00332
Organism: Catenulispora acidiphila (Prokaryotes > Bacteria > Actinomycetota > Catenulispora)
The steps and any description are KEGG's general ones. This genome's genes are matched to them by orthology.
Class: Metabolism > Biosynthesis of other secondary metabolites

Carbapenems are broad-spectrum beta-lactam antibiotics, which are often considered as the antibiotics of last resort. A naturally occurring carbapenem, thienamycin, was first discovered in Streptomyces cattleya. This diagram shows how a simple carbapenem, carbapenem-3-carboxylate, is synthesized from malonyl-CoA and pyrroline-5-carboxylate. For structurally complex carbapenems, such as thienamycin, olivanic acid, epi-thienamycin and carbapenems of the OA-6129 group, uncertainty remains about the mechanism and timing for the inversion of the C-5 carbapenam bridgehead, the desaturation of the C-2/C-3 bond and the attachment of the C-2 and C-6 side chains.

## Reactions
* L-Glutamate => L-Glutamyl 5-phosphate. ATP + L-Glutamate <=> ADP + L-Glutamyl 5-phosphate (R00239, EC 2.7.2.11). Catalysed by glutamate 5-kinase: Caci_7269.
* L-Glutamyl 5-phosphate => L-Glutamate 5-semialdehyde. L-Glutamate 5-semialdehyde + Orthophosphate + NADP+ <=> L-Glutamyl 5-phosphate + NADPH + H+ (R03313, EC 1.2.1.41). Catalysed by glutamate-5-semialdehyde dehydrogenase: Caci_7264.
